Pathway: Riboflavin metabolism - Pectobacterium araliae
KEGG pathway parl00740
Organism: Pectobacterium araliae (Prokaryotes > Bacteria > Enterobacteria > Pectobacterium)
Projected from a reference pathway through KEGG orthologs, so not all of it need apply to this organism.
Only part of this genome's gene assignments is listed here.
Class: Metabolism > Metabolism of cofactors and vitamins

Riboflavin biosynthesis, plants and bacteria, GTP => riboflavin/FMN/FAD (module M00125, complete in this genome):
Step 1: GTP => 2,5-Diamino-6-(5-phospho-D-ribosylamino)pyrimidin-4(3H)-one. GTP + 4 H2O <=> Formate + 2,5-Diamino-6-(5-phospho-D-ribosylamino)pyrimidin-4(3H)-one + 2 Orthophosphate (R00425, EC 3.5.4.25). Catalysed by GTP cyclohydrolase II: ribA (PEC302110_22610).
Step 2: 2,5-Diamino-6-(5-phospho-D-ribosylamino)pyrimidin-4(3H)-one => 5-Amino-6-(5'-phosphoribosylamino)uracil. 2,5-Diamino-6-(5-phospho-D-ribosylamino)pyrimidin-4(3H)-one + H2O <=> 5-Amino-6-(5'-phosphoribosylamino)uracil + Ammonia (R03459, EC 3.5.4.26). Catalysed by diaminohydroxyphosphoribosylaminopyrimidine deaminase / 5-amino-6-(5-phosphoribosylamino)uracil reductase: ribD (PEC302110_10060).
Step 3: 5-Amino-6-(5'-phosphoribosylamino)uracil => 5-Amino-6-(5'-phospho-D-ribitylamino)uracil. 5-Amino-6-(5'-phospho-D-ribitylamino)uracil + NADP+ <=> 5-Amino-6-(5'-phosphoribosylamino)uracil + NADPH + H+ (R03458, EC 1.1.1.193). Catalysed by diaminohydroxyphosphoribosylaminopyrimidine deaminase / 5-amino-6-(5-phosphoribosylamino)uracil reductase: ribD.
Step 4: 5-Amino-6-(5'-phospho-D-ribitylamino)uracil => 5-Amino-6-(1-D-ribitylamino)uracil. 5-Amino-6-(5'-phospho-D-ribitylamino)uracil + H2O <=> 5-Amino-6-(1-D-ribitylamino)uracil + Orthophosphate (R07280, EC 3.1.3.104). Catalysed by FMN hydrolase / 5-amino-6-(5-phospho-D-ribitylamino)uracil phosphatase: yigB (PEC302110_01910).
Step 5: New starting compound: D-Ribulose 5-phosphate => L-3,4-Dihydroxybutan-2-one 4-phosphate. D-Ribulose 5-phosphate <=> L-3,4-Dihydroxybutan-2-one 4-phosphate + Formate (R07281, EC 4.1.99.12). Catalysed by 3,4-dihydroxy 2-butanone 4-phosphate synthase: ribB (PEC302110_07910).
Step 6: 5-Amino-6-(1-D-ribitylamino)uracil + L-3,4-Dihydroxybutan-2-one 4-phosphate => 6,7-Dimethyl-8-(D-ribityl)lumazine. 5-Amino-6-(1-D-ribitylamino)uracil + L-3,4-Dihydroxybutan-2-one 4-phosphate <=> 6,7-Dimethyl-8-(D-ribityl)lumazine + 2 H2O + Orthophosphate (R04457, EC 2.5.1.78). Catalysed by 6,7-dimethyl-8-ribityllumazine synthase: ribE (PEC302110_10070).
Step 7: 6,7-Dimethyl-8-(D-ribityl)lumazine => Riboflavin. Reaction R00066.
Step 8: Riboflavin => FMN. Reaction R00549.
Step 9: FMN => FAD. Reaction R00161.

Further reactions:
* FMN => Riboflavin. FMN + H2O <=> Riboflavin + Orthophosphate (R00548, EC 3.1.3.102). Catalysed by FMN hydrolase / 5-amino-6-(5-phospho-D-ribitylamino)uracil phosphatase: yigB.
* Riboflavin => Reduced riboflavin. Reduced riboflavin + NADP+ <=> Riboflavin + NADPH + H+ (R05707, EC 1.5.1.41). Catalysed by NAD(P)H-flavin reductase: fre (PEC302110_37810).
* FMN => Reduced FMN. Reduced FMN + NAD+ <=> FMN + NADH + H+ (R05705, EC 1.5.1.41). Catalysed by NAD(P)H-flavin reductase: fre.
* Riboflavin => Reduced riboflavin. Reduced riboflavin + NAD+ <=> Riboflavin + NADH + H+ (R09750, EC 1.5.1.41). Catalysed by NAD(P)H-flavin reductase: fre.
* Dimethylallyl diphosphate => Dimethylallyl phosphate. Dimethylallyl diphosphate + H2O <=> Dimethylallyl phosphate + Orthophosphate (R12896, EC 3.6.1.-). Catalysed by ADP-ribose diphosphatase: nudF (PEC302110_36540); phosphatase NudJ: nudJ (PEC302110_18690).
* Prenol => Dimethylallyl phosphate. Prenol + ATP <=> Dimethylallyl phosphate + ADP (R12897, EC 2.7.1.-). Catalysed by hydroxyethylthiazole kinase: thiM (PEC302110_27870).

Modules complete in this genome:
* Riboflavin biosynthesis, plants and bacteria, GTP => riboflavin/FMN/FAD (M00125)
